Pathway: Pentose and glucuronate interconversions - Natronobacterium lacisalsi
KEGG pathway hlc00040
Organism: Natronobacterium lacisalsi (Prokaryotes > Archaea > Methanobacteriota > Natronobacterium)
Genes are placed on KEGG's reference pathway by orthology. The organism may not use every step.
Class: Metabolism > Carbohydrate metabolism

Reactions
  UDP-glucose <=> UDP-glucuronate. UDP-glucose + H2O + 2 NAD+ <=> UDP-glucuronate + 2 NADH + 2 H+ (R00286, EC 1.1.1.22). Catalysed by UDPglucose 6-dehydrogenase: CHINAEXTREME09000.
  4-Deoxy-L-threo-hex-4-enopyranuronate <=> 5-Dehydro-4-deoxy-D-glucuronate (R13196, EC 4.2.99.25). Catalysed by unsaturated pyranuronate lyase: CHINAEXTREME01725.
